A KEGG organism pathway
Organism: Clostridium saccharobutylicum (Prokaryotes > Bacteria > Clostridia > Clostridium)
Projected from a reference pathway through KEGG orthologs, so not all of it need apply to this organism.

Reactions:
* Hexanoyl-CoA => trans-Hex-2-enoyl-CoA. Hexanoyl-CoA + FAD <=> trans-Hex-2-enoyl-CoA + FADH2 (R04751, EC 1.3.8.1). Catalysed by butyryl-CoA dehydrogenase: bcd1 (CLSA_c03570), bcd4 (CLSA_c40890).
* 3-Oxohexanoyl-CoA <=> Butanoyl-CoA + Acetyl-CoA. Acetyl-CoA + Butanoyl-CoA <=> CoA + 3-Oxohexanoyl-CoA (R01177, EC 2.3.1.9). Catalysed by acetyl-CoA C-acetyltransferase: thlA (CLSA_c05080), vraB (CLSA_c28130).
* Butanoyl-CoA => Crotonoyl-CoA. Butanoyl-CoA + FAD <=> FADH2 + Crotonoyl-CoA (R01175, EC 1.3.8.1). Catalysed by butyryl-CoA dehydrogenase: bcd1, bcd4.
* Acetoacetyl-CoA <=> Acetyl-CoA. 2 Acetyl-CoA <=> CoA + Acetoacetyl-CoA (R00238, EC 2.3.1.9). Catalysed by acetyl-CoA C-acetyltransferase: thlA, vraB.
* Primary alcohol <=> Aldehyde. Primary alcohol + NAD+ <=> Aldehyde + NADH + H+ (R00623, EC 1.1.1.1). Catalysed by S-(hydroxymethyl)glutathione dehydrogenase / alcohol dehydrogenase: adhB (CLSA_c28950); acetaldehyde dehydrogenase / alcohol dehydrogenase: adhE (CLSA_c03350).
* Aldehyde <=> Fatty acid. Aldehyde + NAD+ + H2O <=> Fatty acid + NADH + H+ (R00631, EC 1.2.1.3). Catalysed by aldehyde dehydrogenase (NAD+): ywdH (CLSA_c15210).

This pathway is Fatty acid degradation - Clostridium saccharobutylicum.
KEGG pathway csb00071
Class: Metabolism > Lipid metabolism
